Lipopolysaccharide Biosynthesis / Recycling in Azohydromonas lata NBRC 102462
Subsystem of EMBL GEMs Azohydromonas lata NBRC 102462, a genome-scale metabolic model of Azohydromonas lata NBRC 102462. It holds 49 reactions and 25 genes.
The model file names no subsystems; reactions are grouped by the subsystem or pathway that their identifiers have in BiGG, VMH, KEGG or MetaCyc, so a group may be only a fragment of its pathway.

- D-Arabinose 5-phosphate + H2O + Phosphoenolpyruvate => 3-Deoxy-D-manno-octulosonate 8-phosphate + Phosphate in the cytosol. 3-deoxy -D-manno-octulosonic -acid 8-phosphate synthase (EC 2.5.1.55), encoded by WP_066333472.1.
- H2O + 3-Deoxy-D-manno-octulosonate 8-phosphate => 3-Deoxy-D-manno-2-octulosonate + Phosphate in the cytosol. 3-deoxy-manno-octulosonate-8-phosphatase (EC 3.1.3.45), encoded by WP_066338019.1.
- CTP + 3-Deoxy-D-manno-2-octulosonate => CMP-3-deoxy-D-manno-octulosonate + Diphosphate in the cytosol. 3-deoxy-manno-octulosonate cytidylyltransferase (EC 2.7.7.38), encoded by WP_066339670.1.
- CMP-3-deoxy-D-manno-octulosonate + 2,3,2'3'-Tetrakis(beta-hydroxymyristoyl)-D-glucosaminyl-1,6-beta-D-glucosamine 1,4'-bisphosphate => CMP + H+ + KDO-lipid IV(A) in the cytosol. 3-deoxy-D-manno-octulosonic acid transferase (EC 2.4.99.12), encoded by WP_066333885.1.
- CMP-3-deoxy-D-manno-octulosonate + KDO-lipid IV(A) => CMP + H+ + KDO(2)-lipid IV(A) in the cytosol. 3-deoxy-D-manno-octulosonic acid transferase (EC 2.4.99.13), encoded by WP_066333885.1.
- Dodecanoyl-ACP (n-C12:0ACP) + KDO(2)-lipid IV(A) => Acyl carrier protein + KDO(2)-lipid IV(A) with laurate in the cytosol. Endotoxin Synthesis (lauroyl transferase) (EC 2.3.1.241), encoded by WP_066330996.1.
- (R)-3-Hydroxytetradecanoyl-[acyl-carrier protein] + UDP-N-acetyl-D-glucosamine <=> Acyl carrier protein + UDP-3-O-(3-hydroxytetradecanoyl)-N-acetylglucosamine in the cytosol. UDP-N-acetylglucosamine acyltransferase (EC 2.3.1.129), encoded by WP_066335274.1 or (WP_066335274.1 and WP_066337796.1).
- H2O + UDP-3-O-(3-hydroxytetradecanoyl)-N-acetylglucosamine => Acetate + UDP-3-O-(3-hydroxytetradecanoyl)-D-glucosamine in the cytosol. UDP-3-O-acetylglucosamine deacetylase (EC 3.5.1.108), encoded by WP_066331943.1.
- (R)-3-Hydroxytetradecanoyl-[acyl-carrier protein] + UDP-3-O-(3-hydroxytetradecanoyl)-D-glucosamine => Acyl carrier protein + H+ + UDP-2,3-bis(3-hydroxytetradecanoyl)glucosamine in the cytosol. UDP-3-O-(3-hydroxymyristoyl)glucosamine acyltransferase (EC 2.3.1.191), encoded by WP_066335189.1.
- 2,3-Bis(3-hydroxytetradecanoyl)-beta-D-glucosaminyl 1-phosphate + UDP-2,3-bis(3-hydroxytetradecanoyl)glucosamine => H+ + Lipid A Disaccharide + UDP in the cytosol. Lipid A disaccaride synthase (EC 2.4.1.182), encoded by WP_084267383.1.
- ATP + Lipid A Disaccharide => ADP + H+ + 2,3,2'3'-Tetrakis(beta-hydroxymyristoyl)-D-glucosaminyl-1,6-beta-D-glucosamine 1,4'-bisphosphate in the cytosol. Tetraacyldisaccharide 4'kinase (EC 2.7.1.130), encoded by WP_066339707.1.
- H2O + UDP-2,3-bis(3-hydroxytetradecanoyl)glucosamine => 2 H+ + 2,3-Bis(3-hydroxytetradecanoyl)-beta-D-glucosaminyl 1-phosphate + UMP in the cytosol. UDP-sugar hydrolase (EC 3.6.1.54), encoded by WP_084267590.1 or WP_084267881.1.
- KDO(2)-lipid IV(A) with laurate + Myristoyl-ACP (n-C14:0ACP) => Acyl carrier protein + KDO(2)-lipid (A) in the cytosol. Endotoxin Synthesis (myristoyl transferase) (EC 2.3.1.243), no gene assigned.
- ADP-L-glycero-D-manno-heptose + KDO(2)-lipid (A) => ADP + H+ + Heptosyl-kdo2-lipidA in the cytosol. Heptosyltransferase I (LPS core synthesis) (EC 2.4), no gene assigned.
- ADP-L-glycero-D-manno-heptose + Heptosyl-kdo2-lipidA => ADP + H+ + Heptosyl-heptosyl-kdo2-lipidA in the cytosol. Heptosyltransferase II (LPS core synthesis) (EC 2), encoded by WP_084267120.1.
- ATP + Heptosyl-heptosyl-kdo2-lipidA => ADP + H+ + Phospho-heptosyl-heptosyl-kdo2-lipidA in the cytosol. LPS heptose kinase I (LPS core synthesis), no gene assigned.
- ADP-L-glycero-D-manno-heptose + Phospho-heptosyl-heptosyl-kdo2-lipidA => ADP + H+ + Heptosyl-phospho-heptosyl-heptosyl-kdo2-lipidA in the cytosol. Heptosyltransferase III (LPS core synthesis), no gene assigned.
- ATP + Heptosyl-phospho-heptosyl-heptosyl-kdo2-lipidA => ADP + H+ + Phospho-heptosyl-phospho-heptosyl-heptosyl-kdo2-lipidA in the cytosol. LPS heptose kinase II (LPS core synthesis), no gene assigned.
- CMP-3-deoxy-D-manno-octulosonate + Phospho-heptosyl-phospho-heptosyl-heptosyl-kdo2-lipidA => CMP + H+ + Kdo-phospho-heptosyl-phospho-heptosyl-heptosyl-kdo2-lipidA in the cytosol. 3-deoxy-D-manno-octulosonic acid transferase III (LPS core biosynthesis), no gene assigned.
- DTDP-L-rhamnose + Kdo-phospho-heptosyl-phospho-heptosyl-heptosyl-kdo2-lipidA => DTDP + H+ + Inner core oligosaccharide lipid A (E coli) in the cytosol. Rhamnosyltransferase I (LPS core biosynthesis), no gene assigned.
- Inner core oligosaccharide lipid A (E coli) + UDPglucose => Glucosyl-inner core oligosaccharide lipid A + H+ + UDP in the cytosol. Glucosyltransferase I (LPS core synthesis), no gene assigned.
- Glucosyl-inner core oligosaccharide lipid A + UDPglucose => Galactosyl-glucosyl-inner core oligosaccharide lipid A + H+ + UDP in the cytosol. Galactosyltransferase I (LPS core synthesis), no gene assigned.
- Galactosyl-glucosyl-inner core oligosaccharide lipid A + UDPglucose => Glucosyl-galactosyl-glucosyl-inner core oligosaccharide lipid A + H+ + UDP in the cytosol. Glucosyltransferase II (LPS core synthesis), no gene assigned.
- Glucosyl-galactosyl-glucosyl-inner core oligosaccharide lipid A + UDPglucose => Glucosyl-glucosyl-galactosyl-glucosyl-inner core oligosaccharide lipid A + H+ + UDP in the cytosol. Glucosyltransferase III (LPS core synthesis), encoded by WP_084267559.1.
- ADP-L-glycero-D-manno-heptose + Glucosyl-glucosyl-galactosyl-glucosyl-inner core oligosaccharide lipid A => ADP + Core oligosaccharide lipid A + H+ in the cytosol. Heptosyltransferase IV (LPS core synthesis) (EC 2.4.1.56), no gene assigned.
- ATP [cytosol] + Core oligosaccharide lipid A [cytosol] + H2O [cytosol] => ADP [cytosol] + H+ [cytosol] + Phosphate [cytosol] + Core oligosaccharide lipid A [periplasm]. Core oligosaccharide lipid A transport via ABC system (periplasm), encoded by WP_066334762.1.
- Core oligosaccharide lipid A [periplasm] => Core oligosaccharide lipid A [extracellular space]. Core oligosaccharide lipid A transport via vector (periplasm to extracellular), no gene assigned.
- Core oligosaccharide lipid A + (O16 antigen)x4 undecaprenyl diphosphate => H+ + (O16 antigen)x4 core oligosaccharide lipid A + Undecaprenyl diphosphate in the periplasm. O16 anitgen (x4) ligase (periplasm), no gene assigned.
- ATP [cytosol] + H2O [cytosol] + (O16 antigen)x4 core oligosaccharide lipid A [periplasm] => ADP [cytosol] + H+ [cytosol] + Phosphate [cytosol] + (O16 antigen)x4 core oligosaccharide lipid A [extracellular space]. O16 antigen (x4) core oligosaccharide lipid A transport via ABC system (periplasm to extracellular), no gene assigned.
- ATP [cytosol] + H2O [cytosol] + KDO(2)-lipid (A) [cytosol] => ADP [cytosol] + H+ [cytosol] + Phosphate [cytosol] + KDO(2)-lipid (A) [periplasm]. Lipid A transport via ABC system (periplasm), encoded by WP_066331078.1 or WP_066334762.1.
- ATP [cytosol] + H2O [cytosol] + KDO(2)-lipid (A) [periplasm] => ADP [cytosol] + H+ [cytosol] + Phosphate [cytosol] + KDO(2)-lipid (A) [extracellular space]. Lipid A transport via ABC system (periplasm to extracellular), no gene assigned.
- Cis-hexadec-9-enoyl-[acyl-carrier protein] (n-C16:1) + KDO(2)-lipid IV(A) => Acyl carrier protein + KDO(2)-lipid IV(A) with palmitoleoyl in the cytosol. Endotoxin Synthesis (palmitoleoyl ACP), encoded by WP_066330996.1.
- KDO(2)-lipid IV(A) with palmitoleoyl + Myristoyl-ACP (n-C14:0ACP) => Acyl carrier protein + Cold adapted KDO(2)-lipid (A) in the cytosol. Endotoxin Synthesis (myristoyl transferase), no gene assigned.
- ATP [cytosol] + H2O [cytosol] + Cold adapted KDO(2)-lipid (A) [cytosol] => ADP [cytosol] + H+ [cytosol] + Phosphate [cytosol] + Cold adapted KDO(2)-lipid (A) [periplasm]. Lipid (cold) A transport via ABC system (periplasm), encoded by WP_066334762.1.
- Cold adapted KDO(2)-lipid (A) [periplasm] => Cold adapted KDO(2)-lipid (A) [extracellular space]. Cold lipid A transport via vector (periplasm to extracellular), no gene assigned.
- Acetyl-CoA + Rhamanosyl-N-acetylglucosamyl-undecaprenyl diphosphate => O-acetyl-rhamanosyl-N-acetylglucosamyl-undecaprenyl diphosphate + CoA in the cytosol. Rhamanosyl-N-acetylglucosamyl-undecaprenyl diphosphate O-acetyltransferase (LPS O16 antigen biosynthesis), encoded by WP_084268023.1.
- O-acetyl-rhamanosyl-N-acetylglucosamyl-undecaprenyl diphosphate + UDPglucose => Glucosyl-O-acetyl-rhamanosyl-N-acetylglucosamyl-undecaprenyl diphosphate + H+ + UDP in the cytosol. Glucosyltransferase I (LPS O16 antigen biosynthesis), encoded by WP_066342552.1.
- Glucosyl-O-acetyl-rhamanosyl-N-acetylglucosamyl-undecaprenyl diphosphate + UDP-D-galacto-1,4-furanose => Galactofuranosyl-glucosyl-O-acetyl-rhamanosyl-N-acetylglucosamyl-undecaprenyl diphosphate + H+ + UDP in the cytosol. Galactofuranosyltransferase (LPS O16 antigen biosynthesis), no gene assigned.
- Galactofuranosyl-glucosyl-O-acetyl-rhamanosyl-N-acetylglucosamyl-undecaprenyl diphosphate + UDPglucose => H+ + O16 antigen undecaprenyl diphosphate + UDP in the cytosol. Glucosyltransferase II (LPS O16 antigen biosynthesis), no gene assigned.
- O16 antigen undecaprenyl diphosphate [cytosol] => O16 antigen undecaprenyl diphosphate [periplasm]. O16 antigen (flippase, cytoplasm to periplasm), no gene assigned.
- 2 O16 antigen undecaprenyl diphosphate => H+ + (O16 antigen)x2 undecaprenyl diphosphate + Undecaprenyl diphosphate in the periplasm. O16 antigen polymerase (periplasm), no gene assigned.
- (O16 antigen)x2 undecaprenyl diphosphate + O16 antigen undecaprenyl diphosphate => H+ + (O16 antigen)x3 undecaprenyl diphosphate + Undecaprenyl diphosphate in the periplasm. O16 antigen polymerase (periplasm), no gene assigned.
- (O16 antigen)x3 undecaprenyl diphosphate + O16 antigen undecaprenyl diphosphate => H+ + (O16 antigen)x4 undecaprenyl diphosphate + Undecaprenyl diphosphate in the periplasm. O16 antigen polymerase (periplasm), no gene assigned.
- Sedoheptulose 7-phosphate => D-Glycero-D-manno-heptose 7-phosphate in the cytosol. Sedoheptulose 7-phosphate isomerase (EC 5.3.1.28), encoded by WP_066331140.1 or WP_066332250.1 or WP_066342740.1.
- ATP + D-Glycero-D-manno-heptose 7-phosphate => ADP + D-Glycero-D-manno-heptose 1,7-bisphosphate + H+ in the cytosol. D-glycero-D-manno-heptose 7-phosphate kinase, encoded by WP_066331173.1.
- D-Glycero-D-manno-heptose 1,7-bisphosphate + H2O => D-Glycero-D-manno-heptose 1-phosphate + Phosphate in the cytosol. D-glycero-D-manno-heptose 1,7-bisphosphate phosphatase, encoded by WP_066331130.1 or WP_066337760.1.
- ATP + D-Glycero-D-manno-heptose 1-phosphate + H+ => ADP-D-glycero-D-manno-heptose + Diphosphate in the cytosol. D-glycero-D-manno-hepose 1-phosphate adenyltransferase (EC 2.7.7.70), encoded by WP_066331173.1.
- ADP-D-glycero-D-manno-heptose => ADP-L-glycero-D-manno-heptose in the cytosol. ADP-D-glycero-D-manno-heptose epimerase (EC 5.1.3.20), no gene assigned.
- Undecaprenyl phosphate [periplasm] => Undecaprenyl phosphate [cytosol]. Undecaprenyl phosphate transport (cytoplasm to periplasm), no gene assigned.